S-adenosylmethioninamine biosynthesis in Phorcysia thermohydrogeniphila

Class: Amine and polyamine biosynthesis. Proteins placed by automatic annotation (unreviewed entries).

Sub-pathway: S-adenosylmethioninamine from S-adenosyl-L-methionine
Step 1 of 1: adenosylmethionine decarboxylase (EC 4.1.1.50). Genes: speH (CLV27_0026, A0A4R1GHL7)
  S-adenosyl-L-methionine + H(+) = S-adenosyl 3-(methylsulfanyl)propylamine + CO2 [RHEA:15981]
